Pyridoxine 5'-phosphate biosynthesis in Thorsellia anophelis DSM 18579

Class: Cofactor biosynthesis. Proteins placed by automatic annotation (unreviewed entries).

Sub-pathway: pyridoxine 5'-phosphate from D-erythrose 4-phosphate
Step 2 of 5: 4-phosphoerythronate dehydrogenase (EC 1.1.1.290). Genes: pdxB (SAMN02583745_02079, A0A1I0DQE4)
  4-phospho-D-erythronate + NAD(+) = (R)-3-hydroxy-2-oxo-4-phosphooxybutanoate + NADH + H(+) [RHEA:18829]
Step 3 of 5: phosphoserine transaminase (EC 2.6.1.52). Genes: serC (SAMN02583745_01446, A0A1I0C0T8)
  4-(phosphooxy)-L-threonine + 2-oxoglutarate = (R)-3-hydroxy-2-oxo-4-phosphooxybutanoate + L-glutamate [RHEA:16573]
  O-phospho-L-serine + 2-oxoglutarate = 3-phosphooxypyruvate + L-glutamate [RHEA:14329]
Step 4 of 5: 4-hydroxythreonine-4-phosphate dehydrogenase (EC 1.1.1.262). Genes: pdxA (SAMN02583745_00859, A0A1I0ACU9)
  4-(phosphooxy)-L-threonine + NAD(+) = 3-amino-2-oxopropyl phosphate + CO2 + NADH [RHEA:32275]
Step 5 of 5: pyridoxine 5'-phosphate synthase (EC 2.6.99.2). Genes: pdxJ (SAMN02583745_00552, A0A1H9ZEP2)
  3-amino-2-oxopropyl phosphate + 1-deoxy-D-xylulose 5-phosphate = pyridoxine 5'-phosphate + phosphate + 2 H2O + H(+) [RHEA:15265]
